Organism: Marinobacter guineae. Proteins placed by automatic annotation (unreviewed entries).

Sub-pathway: UDP-alpha-D-glucuronate from UDP-alpha-D-glucose
Step 1 of 1: UDP-glucose 6-dehydrogenase (EC 1.1.1.22). Genes: CLH62_02170 (A0A2G1VI21)
  UDP-alpha-D-glucose + 2 NAD(+) + H2O = UDP-alpha-D-glucuronate + 2 NADH + 3 H(+) [RHEA:23596]

Pathway: UDP-alpha-D-glucuronate biosynthesis (nucleotide-sugar biosynthesis) in Marinobacter guineae.
